L-isoleucine biosynthesis in Schaalia canis

Class: Amino-acid biosynthesis. Proteins placed by automatic annotation (unreviewed entries).

Sub-pathway: 2-oxobutanoate from L-threonine
Step 1 of 1: threonine ammonia-lyase (EC 4.3.1.19). Genes: ilvA (EII11_08095, A0A3P1SC29)
  L-threonine = 2-oxobutanoate + NH4(+) [RHEA:22108]

Sub-pathway: L-isoleucine from 2-oxobutanoate
Step 1 of 4: acetolactate synthase (EC 2.2.1.6). Genes: ilvN (EII11_08915, A0A3P1SBM3), EII11_08910 (A0A3P1SED1)
  2 pyruvate + H(+) = (2S)-2-acetolactate + CO2 [RHEA:25249]
Step 2 of 4: ketol-acid reductoisomerase (NADP(+)) (EC 1.1.1.86); ketol-acid reductoisomerase [NAD(P)(+)] (EC 1.1.1.383). Genes: ilvC (EII11_08920, A0A3P1SC92)
  (2R)-2,3-dihydroxy-3-methylbutanoate + NADP(+) = (2S)-2-acetolactate + NADPH + H(+) [RHEA:22068]
  (2R,3R)-2,3-dihydroxy-3-methylpentanoate + NADP(+) = (S)-2-ethyl-2-hydroxy-3-oxobutanoate + NADPH + H(+) [RHEA:13493]
Step 3 of 4: dihydroxy-acid dehydratase (EC 4.2.1.9). Genes: ilvD (EII11_08995, A0A3P1SCB0)
  (2R,3R)-2,3-dihydroxy-3-methylpentanoate = (S)-3-methyl-2-oxopentanoate + H2O [RHEA:27694]
  (2R)-2,3-dihydroxy-3-methylbutanoate = 3-methyl-2-oxobutanoate + H2O [RHEA:24809]
Step 4 of 4: branched-chain-amino-acid transaminase (EC 2.6.1.42). Genes: EII11_08960 (A0A3P1SEE1)
  L-valine + 2-oxoglutarate = 3-methyl-2-oxobutanoate + L-glutamate [RHEA:24813]
  L-leucine + 2-oxoglutarate = 4-methyl-2-oxopentanoate + L-glutamate [RHEA:18321]
  L-isoleucine + 2-oxoglutarate = (S)-3-methyl-2-oxopentanoate + L-glutamate [RHEA:24801]
